A KEGG organism pathway
Organism: Nocardia tengchongensis (Prokaryotes > Bacteria > Actinomycetota > Nocardia)
The steps and any description are KEGG's general ones. This genome's genes are matched to them by orthology.

## Reaction sequence 1 (genes listed for only part of it)
1. Pyruvate => (R)-2-Methylmalate. Reaction R07399. No gene is listed for this step.
2. (R)-2-Methylmalate <=> 2-Methylmaleate. (R)-2-Methylmalate <=> 2-Methylmaleate + H2O (R03896, EC 4.2.1.35). Catalysed by 3-isopropylmalate/(R)-2-methylmalate dehydratase large subunit: leuC (KHQ06_34100); 3-isopropylmalate/(R)-2-methylmalate dehydratase small subunit: leuD (KHQ06_34095).
3. 2-Methylmaleate <=> D-erythro-3-Methylmalate. 2-Methylmaleate + H2O <=> D-erythro-3-Methylmalate (R03898, EC 4.2.1.35). Catalysed by 3-isopropylmalate/(R)-2-methylmalate dehydratase large subunit: leuC; 3-isopropylmalate/(R)-2-methylmalate dehydratase small subunit: leuD.
4. D-erythro-3-Methylmalate <=> 2-Oxobutanoate. 2-Oxobutanoate + CO2 + NADH + H+ <=> D-erythro-3-Methylmalate + NAD+ (R00994, EC 1.1.1.85). Catalysed by 3-isopropylmalate dehydrogenase: KHQ06_18455.

## Further reactions
- Pyruvate => (S)-2-Acetolactate. (S)-2-Acetolactate + CO2 <=> 2 Pyruvate (R00226, EC 2.2.1.6). Catalysed by acetolactate synthase I/II/III large subunit: KHQ06_05035, KHQ06_34270, KHQ06_37455; acetolactate synthase I/III small subunit: ilvN (KHQ06_34265).
- Itaconate <=> Itaconyl-CoA. ATP + Itaconate + CoA <=> ADP + Orthophosphate + Itaconyl-CoA (R02404, EC 6.2.1.5). Catalysed by succinyl-CoA synthetase alpha subunit: sucD (KHQ06_10310); succinyl-CoA synthetase beta subunit: sucC (KHQ06_10305).

Name of this pathway: C5-Branched dibasic acid metabolism - Nocardia tengchongensis
KEGG pathway ntc00660
Class: Metabolism > Carbohydrate metabolism
